EMBL GEMs Fervidobacterium gondwanense DSM 13020: Pentose phosphate pathway
Organism: Fervidobacterium gondwanense DSM 13020
10 reactions and 12 genes.
The model file names no subsystems; reactions are grouped by the subsystem or pathway that their identifiers have in BiGG, VMH, KEGG or MetaCyc, so a group may be only a fragment of its pathway.

1. 6-phosphogluconate dehydratase, EC 4.2.1.12
   6-Phospho-D-gluconate → 2-Dehydro-3-deoxy-D-gluconate 6-phosphate + H2O  (cytosol)

2. 2-dehydro-3-deoxy-phosphogluconate aldolase, EC 4.1.2.55
   2-Dehydro-3-deoxy-D-gluconate 6-phosphate → Glyceraldehyde 3-phosphate + Pyruvate  (cytosol)
   Genes: QO060_RS09620 [WP_084634272_1]

3. Transaldolase, EC 2.2.1.2
   Glyceraldehyde 3-phosphate + Sedoheptulose 7-phosphate ⇌ D-Erythrose 4-phosphate + D-Fructose 6-phosphate  (cytosol)
   Genes: fsa [WP_072759547_1]

4. Sedoheptulose 1,7-bisphosphate D-glyceraldehyde-3-phosphate-lyase, EC 4.1.2.13
   Sedoheptulose 1,7-bisphosphate ⇌ Dihydroxyacetone phosphate + D-Erythrose 4-phosphate  (cytosol)
   Genes: fba [WP_072760709_1]

5. Transketolase, EC 2.2.1.1
   D-Erythrose 4-phosphate + D-Xylulose 5-phosphate ⇌ D-Fructose 6-phosphate + Glyceraldehyde 3-phosphate  (cytosol)
   Genes: QO060_RS00605 [WP_072757656_1] or (QO060_RS05230 [WP_072759068_1] and WP_072759193.1)

6. Transketolase, EC 2.2.1.1
   Alpha-D-Ribose 5-phosphate + D-Xylulose 5-phosphate ⇌ Glyceraldehyde 3-phosphate + Sedoheptulose 7-phosphate  (cytosol)
   Genes: QO060_RS00605 [WP_072757656_1] or (QO060_RS05230 [WP_072759068_1] and WP_072759193.1)

7. Phosphofructokinase (s7p), EC 2.7.1.11
   ATP + Sedoheptulose 7-phosphate → ADP + H+ + Sedoheptulose 1,7-bisphosphate  (cytosol)
   Genes: QO060_RS07210 [WP_072759652_1] or QO060_RS02825 [WP_072760546_1]

8. Phosphogluconate dehydrogenase, EC 1.1.1.44
   6-Phospho-D-gluconate + NADP+ → CO2 + NADPH + D-Ribulose 5-phosphate  (cytosol)
   Genes: gnd [WP_072757195_1]

9. Ribulose 5-phosphate 3-epimerase, EC 5.1.3.1
   D-Ribulose 5-phosphate ⇌ D-Xylulose 5-phosphate  (cytosol)
   Genes: rpe [WP_072758810_1]

10. Ribose-5-phosphate isomerase, EC 5.3.1.6
   Alpha-D-Ribose 5-phosphate ⇌ D-Ribulose 5-phosphate  (cytosol)
   Genes: QO060_RS05215 [WP_072759065_1] or rpiB [WP_072760781_1]